EMBL GEMs Porphyrobacter donghaensis CCH1 A1: Cell Envelope Biosynthesis
Organism: Porphyrobacter donghaensis CCH1 A1
112 reactions and 31 genes.
The model file names no subsystems; reactions are grouped by the subsystem or pathway that their identifiers have in BiGG, VMH, KEGG or MetaCyc, so a group may be only a fragment of its pathway.

1. 3-oxoacyl-[acyl-carrier-protein] reductase (n-C4:0) (3OAR40), EC 1.1.1.100
   Acetoacetyl-ACP + H+ + NADPH <-> (3R)-3-Hydroxyacyl-[acyl-carrier protein] + NADP+  (cytosol)
   Genes: WP_073973723.1 or WP_073974315.1 or WP_073975840.1 or WP_081095246.1

2. 3-hydroxyacyl-[acyl-carrier-protein] dehydratase (n-C4:0) (3HAD40), EC 4.2.1.58
   (3R)-3-Hydroxyacyl-[acyl-carrier protein] -> But-2-enoyl-[acyl-carrier protein] + H2O  (cytosol)
   Genes: WP_073975790.1

3. Enoyl-[acyl-carrier-protein] reductase (NADH) (n-C4:0) (EAR40x), EC 2.3.1.-
   But-2-enoyl-[acyl-carrier protein] + H+ + NADH -> Butyryl-ACP (n-C4:0ACP) + NAD+  (cytosol)
   Genes: WP_073973842.1 or WP_073975488.1

4. 3-oxoacyl-[acyl-carrier-protein] synthase (n-C6:0) (3OAS60), EC 2.3.1.86
   Butyryl-ACP (n-C4:0ACP) + H+ + Malonyl-[acyl-carrier protein] -> 3-Oxohexanoyl-[acyl-carrier protein] + Acyl carrier protein + CO2  (cytosol)
   Genes: WP_073974341.1 or WP_073974838.1 or WP_073975777.1

5. 3-oxoacyl-[acyl-carrier-protein] reductase (n-C6:0) (3OAR60), EC 2.3.1.86
   3-Oxohexanoyl-[acyl-carrier protein] + H+ + NADPH <-> (R)-3-Hydroxyhexanoyl-[acyl-carrier protein] + NADP+  (cytosol)
   Genes: WP_073973723.1 or WP_073974315.1 or WP_073975840.1 or WP_081095246.1

6. 3-hydroxyacyl-[acyl-carrier-protein] dehydratase (n-C6:0) (3HAD60), EC 4.2.1.59
   (R)-3-Hydroxyhexanoyl-[acyl-carrier protein] -> H2O + Trans-Hex-2-enoyl-[acyl-carrier protein]  (cytosol)
   Genes: WP_073975790.1

7. Enoyl-[acyl-carrier-protein] reductase (NADH) (n-C6:0) (EAR60x), EC 2.3.1.-
   H+ + NADH + Trans-Hex-2-enoyl-[acyl-carrier protein] -> Hexanoyl-ACP (n-C6:0ACP) + NAD+  (cytosol)
   Genes: WP_073973842.1 or WP_073975488.1

8. 3-oxoacyl-[acyl-carrier-protein] synthase (n-C8:0) (3OAS80), EC 2.3.1.86
   H+ + Hexanoyl-ACP (n-C6:0ACP) + Malonyl-[acyl-carrier protein] -> 3-Oxooctanoyl-[acyl-carrier protein] + Acyl carrier protein + CO2  (cytosol)
   Genes: WP_073974341.1 or WP_073974838.1 or WP_073975777.1

9. 3-oxoacyl-[acyl-carrier-protein] reductase (n-C8:0) (3OAR80), EC 2.3.1.86
   3-Oxooctanoyl-[acyl-carrier protein] + H+ + NADPH <-> (R)-3-Hydroxyoctanoyl-[acyl-carrier protein] + NADP+  (cytosol)
   Genes: WP_073973723.1 or WP_073974315.1 or WP_073975840.1 or WP_081095246.1

10. 3-hydroxyacyl-[acyl-carrier-protein] dehydratase (n-C8:0) (3HAD80), EC 4.2.1.59
   (R)-3-Hydroxyoctanoyl-[acyl-carrier protein] -> H2O + Trans-Oct-2-enoyl-[acyl-carrier protein]  (cytosol)
   Genes: WP_073975790.1

11. Enoyl-[acyl-carrier-protein] reductase (NADH) (n-C8:0) (EAR80x), EC 2.3.1.-
   H+ + NADH + Trans-Oct-2-enoyl-[acyl-carrier protein] -> NAD+ + Octanoyl-ACP (n-C8:0ACP)  (cytosol)
   Genes: WP_073973842.1 or WP_073975488.1

12. 3-oxoacyl-[acyl-carrier-protein] synthase (n-C10:0) (3OAS100), EC 2.3.1.86
   H+ + Malonyl-[acyl-carrier protein] + Octanoyl-ACP (n-C8:0ACP) -> 3-Oxodecanoyl-[acyl-carrier protein] + Acyl carrier protein + CO2  (cytosol)
   Genes: WP_073974341.1 or WP_073974838.1 or WP_073975777.1

13. 3-oxoacyl-[acyl-carrier-protein] reductase (n-C10:0) (3OAR100), EC 2.3.1.86
   3-Oxodecanoyl-[acyl-carrier protein] + H+ + NADPH <-> (R)-3-Hydroxydecanoyl-[acyl-carrier protein] + NADP+  (cytosol)
   Genes: WP_073973723.1 or WP_073974315.1 or WP_073975840.1 or WP_081095246.1

14. 3-hydroxyacyl-[acyl-carrier-protein] dehydratase (n-C10:0) (3HAD100), EC 4.2.1.59
   (R)-3-Hydroxydecanoyl-[acyl-carrier protein] -> H2O + Trans-Dec-2-enoyl-[acyl-carrier protein]  (cytosol)
   Genes: WP_073975790.1

15. Enoyl-[acyl-carrier-protein] reductase (NADH) (n-C10:0) (EAR100x), EC 2.3.1.-
   H+ + NADH + Trans-Dec-2-enoyl-[acyl-carrier protein] -> Decanoyl-ACP (n-C10:0ACP) + NAD+  (cytosol)
   Genes: WP_073973842.1 or WP_073975488.1

16. 3-oxoacyl-[acyl-carrier-protein] synthase (n-C12:0) (3OAS120), EC 2.3.1.86
   Decanoyl-ACP (n-C10:0ACP) + H+ + Malonyl-[acyl-carrier protein] -> 3-Oxododecanoyl-[acyl-carrier protein] + Acyl carrier protein + CO2  (cytosol)
   Genes: WP_073974341.1 or WP_073974838.1 or WP_073975777.1

17. 3-oxoacyl-[acyl-carrier-protein] reductase (n-C12:0) (3OAR120), EC 2.3.1.86
   3-Oxododecanoyl-[acyl-carrier protein] + H+ + NADPH <-> (R)-3-Hydroxydodecanoyl-[acyl-carrier protein] + NADP+  (cytosol)
   Genes: WP_073973723.1 or WP_073974315.1 or WP_073975840.1 or WP_081095246.1

18. 3-hydroxyacyl-[acyl-carrier-protein] dehydratase (n-C12:0) (3HAD120), EC 4.2.1.59
   (R)-3-Hydroxydodecanoyl-[acyl-carrier protein] -> H2O + Trans-Dodec-2-enoyl-[acyl-carrier protein]  (cytosol)
   Genes: WP_073975790.1

19. Enoyl-[acyl-carrier-protein] reductase (NADH) (n-C12:0) (EAR120x), EC 2.3.1.-
   H+ + NADH + Trans-Dodec-2-enoyl-[acyl-carrier protein] -> Dodecanoyl-ACP (n-C12:0ACP) + NAD+  (cytosol)
   Genes: WP_073973842.1 or WP_073975488.1

20. 3-oxoacyl-[acyl-carrier-protein] synthase (n-C14:0) (3OAS140), EC 2.3.1.86
   Dodecanoyl-ACP (n-C12:0ACP) + H+ + Malonyl-[acyl-carrier protein] -> 3-Oxotetradecanoyl-[acyl-carrier protein] + Acyl carrier protein + CO2  (cytosol)
   Genes: WP_073974341.1 or WP_073974838.1 or WP_073975777.1

21. 3-oxoacyl-[acyl-carrier-protein] reductase (n-C14:0) (3OAR140), EC 2.3.1.86
   3-Oxotetradecanoyl-[acyl-carrier protein] + H+ + NADPH <-> (R)-3-Hydroxytetradecanoyl-[acyl-carrier protein] + NADP+  (cytosol)
   Genes: WP_073973723.1 or WP_073974315.1 or WP_073975840.1 or WP_081095246.1

22. 3-hydroxyacyl-[acyl-carrier-protein] dehydratase (n-C14:0) (3HAD140), EC 4.2.1.59
   (R)-3-Hydroxytetradecanoyl-[acyl-carrier protein] -> H2O + Trans-Tetradec-2-enoyl-[acyl-carrier protein]  (cytosol)
   Genes: WP_073975790.1

23. Enoyl-[acyl-carrier-protein] reductase (NADH) (n-C14:0) (EAR140x), EC 2.3.1.-
   H+ + NADH + Trans-Tetradec-2-enoyl-[acyl-carrier protein] -> Myristoyl-ACP (n-C14:0ACP) + NAD+  (cytosol)
   Genes: WP_073973842.1 or WP_073975488.1

24. 3-oxoacyl-[acyl-carrier-protein] synthase (n-C16:0) (3OAS160), EC 2.3.1.86
   H+ + Malonyl-[acyl-carrier protein] + Myristoyl-ACP (n-C14:0ACP) -> 3-Oxohexadecanoyl-[acyl-carrier protein] + Acyl carrier protein + CO2  (cytosol)
   Genes: WP_073974341.1 or WP_073974838.1 or WP_073975777.1

25. 3-oxoacyl-[acyl-carrier-protein] reductase (n-C16:0) (3OAR160), EC 2.3.1.86
   3-Oxohexadecanoyl-[acyl-carrier protein] + H+ + NADPH <-> R-3-hydroxypalmitoyl-[acyl-carrier protein] + NADP+  (cytosol)
   Genes: WP_073973723.1 or WP_073974315.1 or WP_073975840.1 or WP_081095246.1

26. 3-hydroxyacyl-[acyl-carrier-protein] dehydratase (n-C16:0) (3HAD160), EC 4.2.1.59
   R-3-hydroxypalmitoyl-[acyl-carrier protein] -> H2O + Trans-Hexadec-2-enoyl-[acyl-carrier protein]  (cytosol)
   Genes: WP_073975790.1

27. Enoyl-[acyl-carrier-protein] reductase (NADH) (n-C16:0) (EAR160x), EC 1.3.1.9
   H+ + NADH + Trans-Hexadec-2-enoyl-[acyl-carrier protein] -> NAD+ + Palmitoyl-ACP (n-C16:0ACP)  (cytosol)
   Genes: WP_073973842.1 or WP_073975488.1

28. 3-oxoacyl-[acyl-carrier-protein] synthase (n-C18:0) (3OAS180), EC 2.3.1.41
   H+ + Malonyl-[acyl-carrier protein] + Palmitoyl-ACP (n-C16:0ACP) -> 3-Oxooctadecanoyl-[acyl-carrier protein] + Acyl carrier protein + CO2  (cytosol)
   Genes: WP_073974341.1 or WP_073974838.1 or WP_073975777.1

29. 3-oxoacyl-[acyl-carrier-protein] reductase (n-C18:0) (3OAR180), EC 1.1.1.100
   3-Oxooctadecanoyl-[acyl-carrier protein] + H+ + NADPH <-> (R)-3-Hydroxyoctadecanoyl-[acyl-carrier protein] + NADP+  (cytosol)
   Genes: WP_073973723.1 or WP_073974315.1 or WP_073975840.1 or WP_081095246.1

30. 3-hydroxyacyl-[acyl-carrier-protein] dehydratase (n-C18:0) (3HAD180), EC 4.2.1.61
   (R)-3-Hydroxyoctadecanoyl-[acyl-carrier protein] -> H2O + Trans-octadec-2-enoyl-[acyl-carrier protein]  (cytosol)
   Genes: WP_073975790.1

31. Enoyl-[acyl-carrier-protein] reductase (NADH) (n-C18:0) (EAR180x), EC 1.3.1.9
   H+ + NADH + Trans-octadec-2-enoyl-[acyl-carrier protein] -> NAD+ + Octadecanoyl-ACP (n-C18:0ACP)  (cytosol)
   Genes: WP_073973842.1 or WP_073975488.1

32. Enoyl-[acyl-carrier-protein] reductase (NADPH) (n-C18:0) (EAR180y), EC 1.3.1.10
   H+ + NADPH + Trans-octadec-2-enoyl-[acyl-carrier protein] -> NADP+ + Octadecanoyl-ACP (n-C18:0ACP)  (cytosol)
   Genes: WP_073975488.1

33. Acyl-[acyl-carrier-protein] synthetase (n-C14:0) (AACPS1), EC 6.2.1.20
   Acyl carrier protein + ATP + Tetradecanoate (n-C14:0) -> AMP + Myristoyl-ACP (n-C14:0ACP) + Diphosphate  (cytosol)
   Genes: WP_073974845.1

34. Acyl-[acyl-carrier-protein] synthetase  (n-C14:1) (AACPS2), EC 6.2.1.20
   Acyl carrier protein + ATP + Tetradecenoate (n-C14:1) -> AMP + Diphosphate + Cis-tetradec-7-enoyl-[acyl-carrier protein] (n-C14:1)  (cytosol)
   Genes: WP_073974845.1

35. 3-oxoacyl-[acyl-carrier-protein] synthase (n-C16:1) (3OAS161), EC 2.3.1.41
   H+ + Malonyl-[acyl-carrier protein] + Cis-tetradec-7-enoyl-[acyl-carrier protein] (n-C14:1) -> 3-oxo-cis-palm-9-eoyl-[acyl-carrier protein] + Acyl carrier protein + CO2  (cytosol)
   Genes: WP_073974341.1 or WP_073974838.1 or WP_073975777.1

36. 3-oxoacyl-[acyl-carrier-protein] reductase (n-C16:1) (3OAR161), EC 1.1.1.100
   3-oxo-cis-palm-9-eoyl-[acyl-carrier protein] + H+ + NADPH -> (R)-3-hydroxy-cis-palm-9-eoyl-[acyl-carrier protein] + NADP+  (cytosol)
   Genes: WP_073973723.1 or WP_073974315.1 or WP_073975840.1 or WP_081095246.1

37. 3-hydroxyacyl-[acyl-carrier-protein] dehydratase (n-C16:1) (3HAD161), EC 4.2.1.61
   (R)-3-hydroxy-cis-palm-9-eoyl-[acyl-carrier protein] -> H2O + Trans-3-cis-9-palmitoleoyl-[acyl-carrier protein]  (cytosol)
   Genes: WP_073975790.1

38. Enoyl-[acyl-carrier-protein] reductase (NADH) (n-C16:1) (EAR161x), EC 1.3.1.9
   H+ + NADH + Trans-3-cis-9-palmitoleoyl-[acyl-carrier protein] -> Cis-hexadec-9-enoyl-[acyl-carrier protein] (n-C16:1) + NAD+  (cytosol)
   Genes: WP_073973842.1 or WP_073975488.1

39. 3-oxoacyl-[acyl-carrier-protein] synthase (n-C18:1) (3OAS181), EC 2.3.1.179
   H+ + Cis-hexadec-9-enoyl-[acyl-carrier protein] (n-C16:1) + Malonyl-[acyl-carrier protein] -> 3-oxo-cis-vacc-11-enoyl-[acyl-carrier protein] + Acyl carrier protein + CO2  (cytosol)
   Genes: WP_073974341.1 or WP_073974838.1 or WP_073975777.1

40. 3-oxoacyl-[acyl-carrier-protein] reductase (n-C18:1) (3OAR181), EC 1.1.1.100
   3-oxo-cis-vacc-11-enoyl-[acyl-carrier protein] + H+ + NADPH -> (R)-3-hydroxy-cis-vacc-11-enoyl-[acyl-carrier protein] + NADP+  (cytosol)
   Genes: WP_073973723.1 or WP_073974315.1 or WP_073975840.1 or WP_081095246.1

41. 3-hydroxyacyl-[acyl-carrier-protein] dehydratase (n-C18:1) (3HAD181), EC 4.2.1.61
   (R)-3-hydroxy-cis-vacc-11-enoyl-[acyl-carrier protein] -> H2O + Trans-3-cis-11-vacceoyl-[acyl-carrier protein]  (cytosol)
   Genes: WP_073975790.1

42. Enoyl-[acyl-carrier-protein] reductase (NADH) (n-C18:1) (EAR181x), EC 1.3.1.9
   H+ + NADH + Trans-3-cis-11-vacceoyl-[acyl-carrier protein] -> NAD+ + Cis-octadec-11-enoyl-[acyl-carrier protein] (n-C18:1)  (cytosol)
   Genes: WP_073973842.1 or WP_073975488.1

43. Enoyl-[acyl-carrier-protein] reductase (NADPH) (n-C18:1) (EAR181y), EC 1.3.1.10
   H+ + NADPH + Trans-3-cis-11-vacceoyl-[acyl-carrier protein] -> NADP+ + Cis-octadec-11-enoyl-[acyl-carrier protein] (n-C18:1)  (cytosol)
   Genes: WP_073975488.1

44. Acyl-[acyl-carrier-protein] synthetase  (n-C16:0) (AACPS3), EC 6.2.1.20
   Acyl carrier protein + ATP + Hexadecanoate (n-C16:0) -> AMP + Palmitoyl-ACP (n-C16:0ACP) + Diphosphate  (cytosol)
   Genes: WP_073974845.1

45. Acyl-[acyl-carrier-protein] synthetase  (n-C16:1) (AACPS4)
   Acyl carrier protein + ATP + Hexadecenoate (n-C16:1) -> AMP + Cis-hexadec-9-enoyl-[acyl-carrier protein] (n-C16:1) + Diphosphate  (cytosol)
   Genes: WP_073974845.1

46. Acyl-[acyl-carrier-protein] synthetase  (n-C18:1) (AACPS5)
   Acyl carrier protein + ATP + Octadecenoate (n-C18:1) -> AMP + Cis-octadec-11-enoyl-[acyl-carrier protein] (n-C18:1) + Diphosphate  (cytosol)
   Genes: WP_073974845.1

47. Acyl-[acyl-carrier-protein] synthetase  (n-C18:0) (AACPS6), EC 6.2.1.20
   Acyl carrier protein + ATP + Octadecanoate (n-C18:0) -> AMP + Octadecanoyl-ACP (n-C18:0ACP) + Diphosphate  (cytosol)
   Genes: WP_073974845.1

48. Acyl-[acyl-carrier-protein] synthetase  (n-C12:0) (AACPS7), EC 6.2.1.
   Acyl carrier protein + ATP + Dodecanoate (n-C12:0) -> AMP + Dodecanoyl-ACP (n-C12:0ACP) + Diphosphate  (cytosol)
   Genes: WP_073974845.1

49. Acyl-[acyl-carrier-protein] synthetase  (n-C10:0) (AACPS8), EC 6.2.1.20
   Acyl carrier protein + ATP + Decanoate (n-C10:0) -> AMP + Decanoyl-ACP (n-C10:0ACP) + Diphosphate  (cytosol)
   Genes: WP_073974845.1

50. Acyl-[acyl-carrier-protein] synthetase  (n-C8:0) (AACPS9), EC 6.2.1.
   Acyl carrier protein + ATP + Octanoate (n-C8:0) -> AMP + Octanoyl-ACP (n-C8:0ACP) + Diphosphate  (cytosol)
   Genes: WP_073974845.1

51. Enoyl-[acyl-carrier-protein] reductase (NADPH) (n-C16:1) (EAR161y), EC 1.3.1.10
   H+ + NADPH + Trans-3-cis-9-palmitoleoyl-[acyl-carrier protein] -> Cis-hexadec-9-enoyl-[acyl-carrier protein] (n-C16:1) + NADP+  (cytosol)
   Genes: WP_073975488.1

52. Enoyl-[acyl-carrier-protein] reductase (NADPH) (n-C16:0) (EAR160y), EC 1.3.1.10
   H+ + NADPH + Trans-Hexadec-2-enoyl-[acyl-carrier protein] -> NADP+ + Palmitoyl-ACP (n-C16:0ACP)  (cytosol)
   Genes: WP_073975488.1

53. Enoyl-[acyl-carrier-protein] reductase (NADPH) (n-C14:0) (EAR140y), EC 2.3.1.86
   H+ + NADPH + Trans-Tetradec-2-enoyl-[acyl-carrier protein] -> Myristoyl-ACP (n-C14:0ACP) + NADP+  (cytosol)
   Genes: WP_073975488.1

54. Enoyl-[acyl-carrier-protein] reductase (NADPH) (n-C12:0) (EAR120y), EC 2.3.1.86
   H+ + NADPH + Trans-Dodec-2-enoyl-[acyl-carrier protein] -> Dodecanoyl-ACP (n-C12:0ACP) + NADP+  (cytosol)
   Genes: WP_073975488.1

55. Enoyl-[acyl-carrier-protein] reductase (NADPH) (n-C10:0) (EAR100y), EC 2.3.1.86
   H+ + NADPH + Trans-Dec-2-enoyl-[acyl-carrier protein] -> Decanoyl-ACP (n-C10:0ACP) + NADP+  (cytosol)
   Genes: WP_073975488.1

56. Trans-2-decenoyl-ACP isomerase (T2DECAI)
   Trans-Dec-2-enoyl-[acyl-carrier protein] <-> Cis-dec-3-enoyl-[acyl-carrier protein] (n-C10:1)  (cytosol)
   Genes: WP_073975790.1

57. 3-oxoacyl-[acyl-carrier-protein] synthase (n-C12:1) (3OAS121), EC 2.3.1.41
   Cis-dec-3-enoyl-[acyl-carrier protein] (n-C10:1) + H+ + Malonyl-[acyl-carrier protein] -> 3-oxo-cis-dodec-5-enoyl-[acyl-carrier protein] + Acyl carrier protein + CO2  (cytosol)
   Genes: WP_073974341.1 or WP_073974838.1 or WP_073975777.1

58. 3-oxoacyl-[acyl-carrier-protein] reductase (n-C12:1) (3OAR121), EC 1.1.1.100
   3-oxo-cis-dodec-5-enoyl-[acyl-carrier protein] + H+ + NADPH -> (R)-3-hydroxy-cis-dodec-5-enoyl-[acyl-carrier protein] + NADP+  (cytosol)
   Genes: WP_073973723.1 or WP_073974315.1 or WP_073975840.1 or WP_081095246.1

59. 3-hydroxyacyl-[acyl-carrier-protein] dehydratase (n-C12:1) (3HAD121), EC 4.2.1.61
   (R)-3-hydroxy-cis-dodec-5-enoyl-[acyl-carrier protein] -> H2O + Trans-3-cis-5-dodecenoyl-[acyl-carrier protein]  (cytosol)
   Genes: WP_073975790.1

60. Enoyl-[acyl-carrier-protein] reductase (NADH) (n-C12:1) (EAR121x), EC 1.3.1.9
   H+ + NADH + Trans-3-cis-5-dodecenoyl-[acyl-carrier protein] -> Cis-dodec-5-enoyl-[acyl-carrier protein] (n-C12:1) + NAD+  (cytosol)
   Genes: WP_073973842.1 or WP_073975488.1

61. 3-oxoacyl-[acyl-carrier-protein] synthase (n-C14:1) (3OAS141), EC 2.3.1.41
   Cis-dodec-5-enoyl-[acyl-carrier protein] (n-C12:1) + H+ + Malonyl-[acyl-carrier protein] -> 3-oxo-cis-myristol-7-eoyl-[acyl-carrier protein] + Acyl carrier protein + CO2  (cytosol)
   Genes: WP_073974341.1 or WP_073974838.1 or WP_073975777.1

62. 3-oxoacyl-[acyl-carrier-protein] reductase (n-C14:1) (3OAR141), EC 1.1.1.100
   3-oxo-cis-myristol-7-eoyl-[acyl-carrier protein] + H+ + NADPH -> (R)-3-hydroxy-cis-myristol-7-eoyl-[acyl-carrier protein] + NADP+  (cytosol)
   Genes: WP_073973723.1 or WP_073974315.1 or WP_073975840.1 or WP_081095246.1

63. 3-hydroxyacyl-[acyl-carrier-protein] dehydratase (n-C14:1) (3HAD141), EC 4.2.1.61
   (R)-3-hydroxy-cis-myristol-7-eoyl-[acyl-carrier protein] -> H2O + Trans-3-cis-7-myristoleoyl-[acyl-carrier protein]  (cytosol)
   Genes: WP_073975790.1

64. Enoyl-[acyl-carrier-protein] reductase (NADH) (n-C14:1) (EAR141x), EC 1.3.1.9
   H+ + NADH + Trans-3-cis-7-myristoleoyl-[acyl-carrier protein] -> NAD+ + Cis-tetradec-7-enoyl-[acyl-carrier protein] (n-C14:1)  (cytosol)
   Genes: WP_073973842.1 or WP_073975488.1

65. Enoyl-[acyl-carrier-protein] reductase (NADPH) (n-C14:1) (EAR141y), EC 1.3.1.10
   H+ + NADPH + Trans-3-cis-7-myristoleoyl-[acyl-carrier protein] -> NADP+ + Cis-tetradec-7-enoyl-[acyl-carrier protein] (n-C14:1)  (cytosol)
   Genes: WP_073975488.1

66. Enoyl-[acyl-carrier-protein] reductase (NADPH) (n-C12:1) (EAR121y), EC 1.3.1.10
   H+ + NADPH + Trans-3-cis-5-dodecenoyl-[acyl-carrier protein] -> Cis-dodec-5-enoyl-[acyl-carrier protein] (n-C12:1) + NADP+  (cytosol)
   Genes: WP_073975488.1

67. Enoyl-[acyl-carrier-protein] reductase (NADPH) (n-C8:0) (EAR80y), EC 2.3.1.86
   H+ + NADPH + Trans-Oct-2-enoyl-[acyl-carrier protein] -> NADP+ + Octanoyl-ACP (n-C8:0ACP)  (cytosol)
   Genes: WP_073975488.1

68. Enoyl-[acyl-carrier-protein] reductase (NADPH) (n-C6:0) (EAR60y), EC 2.3.1.86
   H+ + NADPH + Trans-Hex-2-enoyl-[acyl-carrier protein] -> Hexanoyl-ACP (n-C6:0ACP) + NADP+  (cytosol)
   Genes: WP_073975488.1

69. Enoyl-[acyl-carrier-protein] reductase (NADPH) (n-C4:0) (EAR40y), EC 2.3.1.86
   But-2-enoyl-[acyl-carrier protein] + H+ + NADPH -> Butyryl-ACP (n-C4:0ACP) + NADP+  (cytosol)
   Genes: WP_073975488.1

70. D-alanine-D-alanine ligase (reversible) (ALAALAr), EC 6.3.2.4
   2 D-Alanine + ATP <-> ADP + D-Alanyl-D-alanine + H+ + Phosphate  (cytosol)

71. UDP-N-acetylmuramoyl-L-alanyl-D-glutamyl-meso-2,6-diaminopimeloyl-D-alanyl-D-alanine synthetase (UGMDDS), EC 6.3.2.10
   D-Alanyl-D-alanine + ATP + UDP-N-acetylmuramoyl-L-alanyl-D-gamma-glutamyl-meso-2,6-diaminopimelate -> ADP + H+ + Phosphate + UDP-N-acetylmuramoyl-L-alanyl-D-glutamyl-meso-2,6-diaminopimeloyl-D-alanyl-D-alanine  (cytosol)

72. Phospho-N-acetylmuramoyl-pentapeptide-transferase (meso-2,6-diaminopimelate) (PAPPT3), EC 2.7.8.13
   Undecaprenyl phosphate + UDP-N-acetylmuramoyl-L-alanyl-D-glutamyl-meso-2,6-diaminopimeloyl-D-alanyl-D-alanine -> Undecaprenyl-diphospho-N-acetylmuramoyl-L-alanyl-D-glutamyl-meso-2,6-diaminopimeloyl-D-alanyl-D-alanine + UMP  (cytosol)

73. UDP-N-acetylglucosamine-N-acetylmuramyl-(pentapeptide)pyrophosphoryl-undecaprenol N-acetylglucosamine transferase (UAGPT3), EC 2.4.1.227
   UDP-N-acetyl-D-glucosamine + Undecaprenyl-diphospho-N-acetylmuramoyl-L-alanyl-D-glutamyl-meso-2,6-diaminopimeloyl-D-alanyl-D-alanine -> H+ + Undecaprenyl-diphospho-N-acetylmuramoyl-(N-acetylglucosamine)-L-ala-D-glu-meso-2,6-diaminopimeloyl-D-ala-D-ala + UDP  (cytosol)

74. PBP substrate translocator (UAAGMDt)
   Undecaprenyl-diphospho-N-acetylmuramoyl-(N-acetylglucosamine)-L-ala-D-glu-meso-2,6-diaminopimeloyl-D-ala-D-ala [cytosol] <-> Undecaprenyl-diphospho-N-acetylmuramoyl-(N-acetylglucosamine)-L-ala-D-glu-meso-2,6-diaminopimeloyl-D-ala-D-ala [extracellular space]

75. Fatty-acid-CoA ligase (decanoate transport via vectoral Co-A coupling) (FACOAL100t2pp)
   ATP [cytosol] + CoA [cytosol] + Decanoate (n-C10:0) [periplasm] + H+ [periplasm] -> AMP [cytosol] + Decanoyl-CoA (n-C10:0CoA) [cytosol] + H+ [cytosol] + Diphosphate [cytosol]
   Genes: WP_073973174.1 or WP_073974002.1 or WP_073976030.1 or WP_073977135.1 or WP_073977399.1 or WP_081095413.1

76. Fatty-acid-CoA thioesterase (decanoate) (FACOAE100), EC 3.1.2.2
   Decanoyl-CoA (n-C10:0CoA) + H2O -> CoA + Decanoate (n-C10:0) + H+  (cytosol)
   Genes: WP_073975975.1

77. Fatty-acid-CoA ligase (dodecanoate transport via vectoral Co-A coupling) (FACOAL120t2pp)
   ATP [cytosol] + CoA [cytosol] + Dodecanoate (n-C12:0) [periplasm] + H+ [periplasm] -> AMP [cytosol] + Dodecanoyl-CoA (n-C12:0CoA) [cytosol] + H+ [cytosol] + Diphosphate [cytosol]
   Genes: WP_073973174.1 or WP_073974002.1 or WP_073976030.1 or WP_073977135.1 or WP_073977399.1 or WP_081095413.1

78. Fatty-acid-CoA thioesterase (dodecanoate) (FACOAE120), EC 3.1.2.2
   Dodecanoyl-CoA (n-C12:0CoA) + H2O -> CoA + Dodecanoate (n-C12:0) + H+  (cytosol)
   Genes: WP_073975975.1

79. Fatty-acid-CoA ligase (tetradecanoate transport via vectoral Co-A coupling) (FACOAL140t2pp)
   ATP [cytosol] + CoA [cytosol] + H+ [periplasm] + Tetradecanoate (n-C14:0) [periplasm] -> AMP [cytosol] + H+ [cytosol] + Diphosphate [cytosol] + Tetradecanoyl-CoA (n-C14:0CoA) [cytosol]
   Genes: WP_073973174.1 or WP_073974002.1 or WP_073976030.1 or WP_073977135.1 or WP_073977399.1 or WP_081095413.1

80. Fatty-acid-CoA thioesterase (tetradecanoate) (FACOAE140), EC 3.1.2.2
   H2O + Tetradecanoyl-CoA (n-C14:0CoA) -> CoA + H+ + Tetradecanoate (n-C14:0)  (cytosol)
   Genes: WP_073975975.1

81. Fatty-acid-CoA ligase (tetradecenoate transport via vectoral Co-A coupling) (FACOAL141t2pp)
   ATP [cytosol] + CoA [cytosol] + H+ [periplasm] + Tetradecenoate (n-C14:1) [periplasm] -> AMP [cytosol] + H+ [cytosol] + Diphosphate [cytosol] + Tetradecenoyl-CoA (n-C14:1CoA) [cytosol]
   Genes: WP_073973174.1 or WP_073974002.1 or WP_073976030.1 or WP_073977135.1 or WP_073977399.1 or WP_081095413.1

82. Fatty-acid-CoA thioesterase (tetradecenoate) (FACOAE141)
   H2O + Tetradecenoyl-CoA (n-C14:1CoA) -> CoA + H+ + Tetradecenoate (n-C14:1)  (cytosol)
   Genes: WP_073975975.1

83. Fatty-acid-CoA ligase (hexadecanoate transport via vectoral Co-A coupling) (FACOAL160t2pp)
   ATP [cytosol] + CoA [cytosol] + H+ [periplasm] + Hexadecanoate (n-C16:0) [periplasm] -> AMP [cytosol] + H+ [cytosol] + Palmitoyl-CoA (n-C16:0CoA) [cytosol] + Diphosphate [cytosol]
   Genes: WP_073973174.1 or WP_073974002.1 or WP_073976030.1 or WP_073977135.1 or WP_073977399.1 or WP_081095413.1

84. Fatty-acid-CoA thioesterase (hexadecanoate) (FACOAE160), EC 3.1.2.22
   H2O + Palmitoyl-CoA (n-C16:0CoA) -> CoA + H+ + Hexadecanoate (n-C16:0)  (cytosol)
   Genes: WP_073975975.1

85. Fatty-acid-CoA ligase (hexadecenoate transport via vectoral Co-A coupling) (FACOAL161t2pp)
   ATP [cytosol] + CoA [cytosol] + H+ [periplasm] + Hexadecenoate (n-C16:1) [periplasm] -> AMP [cytosol] + H+ [cytosol] + Hexadecenoyl-CoA (n-C16:1CoA) [cytosol] + Diphosphate [cytosol]
   Genes: WP_073973174.1 or WP_073974002.1 or WP_073976030.1 or WP_073977135.1 or WP_073977399.1 or WP_081095413.1

86. Fatty-acid-CoA thioesterase (hexadecenoate) (FACOAE161)
   H2O + Hexadecenoyl-CoA (n-C16:1CoA) -> CoA + H+ + Hexadecenoate (n-C16:1)  (cytosol)
   Genes: WP_073975975.1

87. Fatty-acid-CoA ligase (octadecanoate transport via vectoral Co-A coupling) (FACOAL180t2pp)
   ATP [cytosol] + CoA [cytosol] + H+ [periplasm] + Octadecanoate (n-C18:0) [periplasm] -> AMP [cytosol] + H+ [cytosol] + Diphosphate [cytosol] + Stearoyl-CoA (n-C18:0CoA) [cytosol]
   Genes: WP_073973174.1 or WP_073974002.1 or WP_073976030.1 or WP_073977135.1 or WP_073977399.1 or WP_081095413.1

88. Fatty-acid-CoA thioesterase (octadecanoate) (FACOAE180), EC 3.1.2.2
   H2O + Stearoyl-CoA (n-C18:0CoA) -> CoA + H+ + Octadecanoate (n-C18:0)  (cytosol)
   Genes: WP_073975975.1

89. Fatty-acid-CoA ligase (octadecenoate transport via vectoral Co-A coupling) (FACOAL181t2pp)
   ATP [cytosol] + CoA [cytosol] + H+ [periplasm] + Octadecenoate (n-C18:1) [periplasm] -> AMP [cytosol] + H+ [cytosol] + Octadecenoyl-CoA (n-C18:1CoA) [cytosol] + Diphosphate [cytosol]
   Genes: WP_073973174.1 or WP_073974002.1 or WP_073976030.1 or WP_073977135.1 or WP_073977399.1 or WP_081095413.1

90. Fatty-acid-CoA thioesterase (octadecenoate) (FACOAE181)
   H2O + Octadecenoyl-CoA (n-C18:1CoA) -> CoA + H+ + Octadecenoate (n-C18:1)  (cytosol)
   Genes: WP_073975975.1

91. Fatty-acid-CoA ligase (hexanoate transport via vectoral Co-A coupling) (FACOAL60t2pp)
   ATP [cytosol] + CoA [cytosol] + H+ [periplasm] + Hexanoate (n-C6:0) [periplasm] -> AMP [cytosol] + H+ [cytosol] + Hexanoyl-CoA (n-C6:0CoA) [cytosol] + Diphosphate [cytosol]
   Genes: WP_073973174.1 or WP_073974002.1 or WP_073976030.1 or WP_073977135.1 or WP_073977399.1 or WP_081095413.1

92. Fatty-acid-CoA thioesterase (hexanoate) (FACOAE60)
   H2O + Hexanoyl-CoA (n-C6:0CoA) -> CoA + H+ + Hexanoate (n-C6:0)  (cytosol)
   Genes: WP_073975975.1

93. Fatty-acid-CoA ligase (octanoate transport via vectoral Co-A coupling) (FACOAL80t2pp)
   ATP [cytosol] + CoA [cytosol] + H+ [periplasm] + Octanoate (n-C8:0) [periplasm] -> AMP [cytosol] + H+ [cytosol] + Octanoyl-CoA (n-C8:0CoA) [cytosol] + Diphosphate [cytosol]
   Genes: WP_073973174.1 or WP_073974002.1 or WP_073976030.1 or WP_073977135.1 or WP_073977399.1 or WP_081095413.1

94. Fatty-acid-CoA thioesterase (octanoate) (FACOAE80)
   H2O + Octanoyl-CoA (n-C8:0CoA) -> CoA + H+ + Octanoate (n-C8:0)  (cytosol)
   Genes: WP_073975975.1

95. Glucosamine-1-phosphate N-acetyltransferase (G1PACT), EC 2.3.1.157
   Acetyl-CoA + D-Glucosamine 1-phosphate -> N-Acetyl-D-glucosamine 1-phosphate + CoA + H+  (cytosol)
   Genes: WP_073973194.1

96. UDP-N-acetylglucosamine diphosphorylase (UAGDP), EC 2.7.7.23
   N-Acetyl-D-glucosamine 1-phosphate + H+ + UTP -> Diphosphate + UDP-N-acetyl-D-glucosamine  (cytosol)
   Genes: WP_073973194.1

97. UDP-N-acetylglucosamine 1-carboxyvinyltransferase (UAGCVT), EC 2.5.1.7
   Phosphoenolpyruvate + UDP-N-acetyl-D-glucosamine -> Phosphate + UDP-N-acetyl-3-O-(1-carboxyvinyl)-D-glucosamine  (cytosol)
   Genes: WP_073975871.1

98. UDP-N-acetylenolpyruvoylglucosamine reductase (UAPGR), EC 1.3.1.98
   H+ + NADPH + UDP-N-acetyl-3-O-(1-carboxyvinyl)-D-glucosamine -> NADP+ + UDP-N-acetylmuramate  (cytosol)

99. UTP-glucose-1-phosphate uridylyltransferase (irreversible) (GALUi), EC 2.7.7.9
   D-Glucose 1-phosphate + H+ + UTP -> Diphosphate + UDPglucose  (cytosol)
   Genes: WP_073975872.1

100. UDPglucose 6-dehydrogenase (UDPGD), EC 1.1.1.22
   H2O + 2 NAD+ + UDPglucose -> 3 H+ + 2 NADH + UDP-D-glucuronate  (cytosol)
   Genes: WP_073973419.1

101. Glutamine-fructose-6-phosphate transaminase (GF6PTA), EC 2.6.1.16
   D-Fructose 6-phosphate + L-Glutamine -> D-Glucosamine 6-phosphate + L-Glutamate  (cytosol)
   Genes: WP_073975694.1

102. Phosphoglucosamine mutase (PGAMT), EC 5.4.2.10
   D-Glucosamine 1-phosphate <-> D-Glucosamine 6-phosphate  (cytosol)
   Genes: WP_073975941.1

103. Glutamate racemase (GLUR), EC 5.1.1.3
   D-Glutamate <-> L-Glutamate  (cytosol)
   Genes: WP_073975892.1

104. Murein D,D-carboxypeptidase (murein5px4p) (periplasm) (MDDCP1ex), EC 3.4.16.4
   H2O + Two disacharide linked murein units, pentapeptide crosslinked tetrapeptide (A2pm->D-ala) (middle of chain) -> D-Alanine + Two disacharide linked murein units, tetrapeptide corsslinked tetrapeptide (A2pm->D-ala) (middle of chain)  (extracellular space)
   Genes: WP_073978083.1

105. Murein D,D-carboxypeptidase (murein5px4px4p) (periplasm) (MDDCP2ex), EC 3.4.16.4
   H2O + Three disacharide linked murein units (pentapeptide crosslinked tetrapeptide (A2pm->D-ala) tetrapeptide corsslinked tetrapeptide (A2pm->D-ala)) (middle of chain) -> D-Alanine + Three disacharide linked murein units (tetrapeptide crosslinked tetrapeptide (A2pm->D-ala) & tetrapeptide corsslinked tetrapeptide (A2pm->D-ala)) (middle of chain)  (extracellular space)
   Genes: WP_073978083.1

106. Murein D,D-carboxypeptidase (murein5p5p) (periplasm) (MDDCP3ex), EC 3.4.16.4
   H2O + Two linked disacharide pentapeptide murein units (uncrosslinked, middle of chain) -> D-Alanine + Two linked disacharide pentapeptide and tetrapeptide murein units (uncrosslinked, middle of chain)  (extracellular space)
   Genes: WP_073978083.1

107. Murein D,D-carboxypeptidase (murein5p4p) (periplasm) (MDDCP4ex), EC 3.4.16.4
   H2O + Two linked disacharide pentapeptide and tetrapeptide murein units (uncrosslinked, middle of chain) -> D-Alanine + Two linked disacharide tetrapeptide murein units (uncrosslinked, middle of chain)  (extracellular space)
   Genes: WP_073978083.1

108. Murein D,D-carboxypeptidase (murein5p3p) (periplasm) (MDDCP5ex), EC 3.4.16.4
   H2O + Two linked disacharide pentapeptide and tripeptide murein units (uncrosslinked, middle of chain) -> D-Alanine + Two linked disacharide tetrapeptide and tripeptide murein units (uncrosslinked, middle of chain)  (extracellular space)
   Genes: WP_073978083.1

109. Myo-inositol 1-phosphatase (MI1PP), EC 3.1.3.25
   H2O + 1D-myo-Inositol 1-phosphate -> Myo-Inositol + Phosphate  (cytosol)
   Genes: WP_073974325.1 or WP_073974935.1 or WP_073975454.1

110. Undecaprenyl-diphosphatase (UDCPDP)
   H2O + Undecaprenyl diphosphate -> H+ + Phosphate + Undecaprenyl phosphate  (cytosol)
   Genes: WP_073974610.1

111. GDP-mannose phyrophosphatase (GDPMNP), EC 3.6.1.21
   GDP-D-mannose + H2O -> GMP + 2 H+ + D-Mannose 1-phosphate  (cytosol)

112. Mannose-1-phosphate guanylyltransferase (GDP) (MAN1PT2), EC 2.7.7.22
   GDP + H+ + D-Mannose 1-phosphate -> GDP-D-mannose + Phosphate  (cytosol)
   Genes: WP_073973348.1

Genes: WP_073975790.1, WP_073973723.1, WP_073974315.1, WP_073975840.1, WP_081095246.1, WP_073974341.1, WP_073974838.1, WP_073975777.1, WP_073974845.1, WP_073973842.1, WP_073975488.1, WP_073975975.1, WP_073973174.1, WP_073974002.1, WP_073976030.1, WP_073977135.1, WP_073977399.1, WP_081095413.1, WP_073973194.1, WP_073975872.1, WP_073975694.1, WP_073975892.1, WP_073973348.1, WP_073978083.1, WP_073974325.1, WP_073974935.1, WP_073975454.1, WP_073975941.1, WP_073975871.1, WP_073974610.1, WP_073973419.1